Tetrahydrofolate biosynthesis in Limosilactobacillus frumenti DSM 13145

Class: Cofactor biosynthesis. Proteins placed by automatic annotation (unreviewed entries).

Sub-pathway: 2-amino-4-hydroxy-6-hydroxymethyl-7,8-dihydropteridine diphosphate from 7,8-dihydroneopterin triphosphate
Step 3 of 4: dihydroneopterin aldolase (EC 4.1.2.25). Genes: FD27_GL001198 (A0A0R1P4B2)
  7,8-dihydroneopterin = 6-hydroxymethyl-7,8-dihydropterin + glycolaldehyde [RHEA:10540]
Step 4 of 4: 2-amino-4-hydroxy-6-hydroxymethyldihydropteridine diphosphokinase (EC 2.7.6.3). Genes: FD27_GL001197 (A0A0R1P482)
  6-hydroxymethyl-7,8-dihydropterin + ATP = (7,8-dihydropterin-6-yl)methyl diphosphate + AMP + H(+) [RHEA:11412]

Sub-pathway: 7,8-dihydrofolate from 2-amino-4-hydroxy-6-hydroxymethyl-7,8-dihydropteridine diphosphate and 4-aminobenzoate
Step 1 of 2: dihydropteroate synthase (EC 2.5.1.15). Genes: FD27_GL001193 (A0A0R1P5P8)
  (7,8-dihydropterin-6-yl)methyl diphosphate + 4-aminobenzoate = 7,8-dihydropteroate + diphosphate [RHEA:19949]

Sub-pathway: 5,6,7,8-tetrahydrofolate from 7,8-dihydrofolate
Step 1 of 1: dihydrofolate reductase (EC 1.5.1.3). Genes: FD27_GL000813 (A0A0R1PBZ8)
  (6S)-5,6,7,8-tetrahydrofolate + NADP(+) = 7,8-dihydrofolate + NADPH + H(+) [RHEA:15009]
